Organism: Bacillus tequilensis. Proteins placed by automatic annotation (unreviewed entries).

Sub-pathway: D-xylulose 5-phosphate from L-arabinose (bacterial route)
Step 1 of 3: L-arabinose isomerase (EC 5.3.1.4). Genes: araA (G4P54_14680, A0A6H0WLE3)
  beta-L-arabinopyranose = L-ribulose [RHEA:14821]
Step 2 of 3: ribulokinase (EC 2.7.1.16). Genes: araB (G4P54_14675, A0A6H0WNR9)
  D-ribulose + ATP = D-ribulose 5-phosphate + ADP + H(+) [RHEA:17601]
  L-ribulose + ATP = L-ribulose 5-phosphate + ADP + H(+) [RHEA:22072]

Pathway: L-arabinose degradation via L-ribulose (carbohydrate degradation) in Bacillus tequilensis.
